Glyoxylate and dicarboxylate metabolism - Acinetobacter shaoyimingii
KEGG pathway asha00630
Organism: Acinetobacter shaoyimingii (Prokaryotes > Bacteria > other Gammaproteobacteria > Acinetobacter)
Derived from the reference map by orthology, which does not show that the pathway is active here.
Class: Metabolism > Carbohydrate metabolism

[Glyoxylate cycle (module M00012, complete in this genome)]
1) Acetyl-CoA + Oxaloacetate <=> Citrate. Citrate + CoA <=> Acetyl-CoA + H2O + Oxaloacetate (R00351, EC 2.3.3.1). Catalysed by citrate synthase: gltA (G8E00_05030).
2) Citrate <=> cis-Aconitate. Citrate <=> cis-Aconitate + H2O (R01325, EC 4.2.1.3). Catalysed by aconitate hydratase: acnA (G8E00_02935); aconitate hydratase 2 / 2-methylisocitrate dehydratase: G8E00_09715.
3) cis-Aconitate <=> Isocitrate. Isocitrate <=> cis-Aconitate + H2O (R01900, EC 4.2.1.3). Catalysed by aconitate hydratase: acnA; aconitate hydratase 2 / 2-methylisocitrate dehydratase: G8E00_09715.
4) Isocitrate => Glyoxylate. Isocitrate <=> Succinate + Glyoxylate (R00479, EC 4.1.3.1). Catalysed by isocitrate/methylisocitrate lyase: G8E00_11880.
5) Acetyl-CoA + Glyoxylate <=> (S)-Malate. (S)-Malate + CoA <=> Acetyl-CoA + H2O + Glyoxylate (R00472, EC 2.3.3.9). Catalysed by malate synthase: G8E00_06845.
6) (S)-Malate <=> Oxaloacetate. (S)-Malate + NAD+ <=> Oxaloacetate + NADH + H+ (R00342, EC 1.1.1.37). Catalysed by malate dehydrogenase: G8E00_13800.

[Further reactions]
  Acetyl-CoA => Acetoacetyl-CoA. 2 Acetyl-CoA <=> CoA + Acetoacetyl-CoA (R00238, EC 2.3.1.9). Catalysed by acetyl-CoA C-acetyltransferase: G8E00_03635, G8E00_05375, G8E00_06930, G8E00_13105.
  2-Phosphoglycolate => Glycolate. 2-Phosphoglycolate + H2O <=> Glycolate + Orthophosphate (R01334, EC 3.1.3.18). Catalysed by phosphoglycolate phosphatase: G8E00_04005, G8E00_13980, G8E00_14745.
  Hydrogen peroxide => Oxygen. 2 Hydrogen peroxide <=> Oxygen + 2 H2O (R00009, EC 1.11.1.6). Catalysed by catalase: G8E00_11510, G8E00_15665.
  Glycine => L-Serine. 5,10-Methylenetetrahydrofolate + Glycine + H2O <=> Tetrahydrofolate + L-Serine (R00945, EC 2.1.2.1). Catalysed by glycine hydroxymethyltransferase: G8E00_10725.
  Hydroxypyruvate => D-Glycerate. D-Glycerate + NAD+ <=> Hydroxypyruvate + NADH + H+ (R01388, EC 1.1.1.29, 1.1.1.81). Catalysed by glycerate dehydrogenase: G8E00_14105; glyoxylate/hydroxypyruvate/2-ketogluconate reductase: G8E00_10140.
  Hydroxypyruvate => D-Glycerate. D-Glycerate + NADP+ <=> Hydroxypyruvate + NADPH + H+ (R01392, EC 1.1.1.79, 1.1.1.81). Catalysed by glyoxylate/hydroxypyruvate/2-ketogluconate reductase: G8E00_10140.
  Glycine => Ammonia. Glycine + Tetrahydrofolate + NAD+ <=> 5,10-Methylenetetrahydrofolate + Ammonia + CO2 + NADH + H+ (R01221, EC 1.4.1.27). Catalysed by dihydrolipoyl dehydrogenase: lpdA (G8E00_05065), lpdA (G8E00_05195), G8E00_13730; glycine cleavage system H protein: gcvH (G8E00_08140).
  Glycolate <=> Glyoxylate. Glycolate + NADP+ <=> Glyoxylate + NADPH + H+ (R00465, EC 1.1.1.79). Catalysed by glyoxylate/hydroxypyruvate/2-ketogluconate reductase: G8E00_10140.
  Glycolate <=> Glyoxylate. Glycolate + NAD+ <=> Glyoxylate + NADH + H+ (R00717, EC 1.1.1.29). Catalysed by glycerate dehydrogenase: G8E00_14105.
  L-Glutamate => L-Glutamine. ATP + L-Glutamate + Ammonia <=> ADP + Orthophosphate + L-Glutamine (R00253, EC 6.3.1.2). Catalysed by glutamine synthetase: glnA (G8E00_11460).
  Hydroxypyruvate <=> 2-Hydroxy-3-oxopropanoate (R01394, EC 5.3.1.22). Catalysed by hydroxypyruvate isomerase: G8E00_03110.
  D-Glycerate => 2-Phospho-D-glycerate. D-Glycerate + ATP <=> 2-Phospho-D-glycerate + ADP (R08572, EC 2.7.1.165). Catalysed by glycerate 2-kinase: G8E00_02625.
  Acetate => Acetyl-CoA. ATP + Acetate + CoA <=> AMP + Diphosphate + Acetyl-CoA (R00235, EC 6.2.1.1). Catalysed by acetyl-CoA synthetase: acs (G8E00_01045), G8E00_07795.
  N-Formylderivatives => Formate. 10-Formyltetrahydrofolate + H2O <=> Formate + Tetrahydrofolate (R00944, EC 3.5.1.10). Catalysed by formyltetrahydrofolate deformylase: purU (G8E00_02695).

[Modules complete in this genome]
  Glyoxylate cycle (M00012)
